# RNA processing > mRNA silencing > miRNA pathway > DCL1-HYL1 miRNA biogenesis complex > endoribonuclease component DCL1

Organism: Chenopodium quinoa
Source: MapMan bin assignment (PLAZA 5.0)

Genes assigned to this bin (2):
- LOC110714303 (endoribonuclease Dicer homolog 1-like)
- LOC110731668 (endoribonuclease Dicer homolog 1-like)

Identifier: 16.9.2.1.1
Parent bin: RNA processing > mRNA silencing > miRNA pathway > DCL1-HYL1 miRNA biogenesis complex
